Organism: Lolium perenne
Source: MapMan bin assignment (PLAZA 5.0)

Genes assigned to this bin (3):
- V3.Lp_chr1_0G7456
- V3.Lp_chr4_0G24738
- V3.Lp_chr6_0G19380

MapMan bin: External stimuli response > pathogen > pattern-triggered immunity (PTI) network > bacterial elicitor response > protein kinase (PCRK)
Identifier: 26.9.1.1.3
Parent bin: External stimuli response > pathogen > pattern-triggered immunity (PTI) network > bacterial elicitor response
